miR-323 (seed ACAUUAC)
Pan troglodytes, TargetScanHuman 8.0

Members: ptr-miR-323 CACAUUACACGGUCGACCUCU

Method: default predictions from seed matches in 3' UTRs; a lower score predicts stronger repression; sites lie in this species' sequence aligned to the human 3' UTR, and genes are matched by the human symbol

Cumulative weighted context++ score -0.4 or lower (8):
ARL1, NLK, KCNMB2, LMO3, TMEFF2, EIF1, C1orf52, COMMD8

Score from -0.4 to -0.2 (57):
- ZFP69B (ZFP69 zinc finger protein B)
- GGNBP2 (gametogenetin binding protein 2)
- CDKN1B (cyclin dependent kinase inhibitor 1B)
- TGFA (transforming growth factor alpha)
- APP (amyloid beta precursor protein)
- UBE2K (ubiquitin conjugating enzyme E2 K)
- KIAA1598
- PI4K2A (phosphatidylinositol 4-kinase type 2 alpha)
- CMTM8 (CKLF like MARVEL transmembrane domain containing 8)
- SLC25A12 (solute carrier family 25 member 12)
- AFTPH (aftiphilin)
- NUP62CL (nucleoporin 62 C-terminal like)
- MAB21L1 (mab-21 like 1)
- PUM1 (pumilio RNA binding family member 1)
- ZFPM2 (zinc finger protein, FOG family member 2)
- ARL5A (ADP ribosylation factor like GTPase 5A)
- BRI3 (brain protein I3)
- PCDH8 (protocadherin 8)
- NFYB (nuclear transcription factor Y subunit beta)
- PBX3 (PBX homeobox 3)
- RCAN1 (regulator of calcineurin 1)
- CRLS1 (cardiolipin synthase 1)
- LMO7 (LIM domain 7)
- SCYL2 (SCY1 like pseudokinase 2)
- ADIPOR1 (adiponectin receptor 1)
- PLEKHA5 (pleckstrin homology domain containing A5)
- POU4F2 (POU class 4 homeobox 2)
- SLAIN1 (SLAIN motif family member 1)
- SP9 (Sp9 transcription factor)
- BRINP1 (BMP/retinoic acid inducible neural specific 1)
- KALRN (kalirin RhoGEF kinase)
- FAM135A (family with sequence similarity 135 member A)
- HP1BP3 (heterochromatin protein 1 binding protein 3)
- FHL5 (four and a half LIM domains 5)
- PDE4B (phosphodiesterase 4B)
- PCBP1 (poly(rC) binding protein 1)
- GABRP (gamma-aminobutyric acid type A receptor subunit pi)
- LSM14B (LSM family member 14B)
- CCDC68 (coiled-coil domain containing 68)
- UBE2Q1 (ubiquitin conjugating enzyme E2 Q1)
- ENOX1 (ecto-NOX disulfide-thiol exchanger 1)
- SLC30A7 (solute carrier family 30 member 7)
- BTBD3 (BTB domain containing 3)
- CPE (carboxypeptidase E)
- ANKRD34B (ankyrin repeat domain 34B)
- TNFSF11 (TNF superfamily member 11)
- SUMO1 (small ubiquitin like modifier 1)
- YAF2 (YY1 associated factor 2)
- DUSP22 (dual specificity phosphatase 22)
- VSNL1 (visinin like 1)
- IGSF3 (immunoglobulin superfamily member 3)
- GAD1 (glutamate decarboxylase 1)
- RBM5 (RNA binding motif protein 5)
- ULK2 (unc-51 like autophagy activating kinase 2)
- FAM168B (family with sequence similarity 168 member B)
- SGK1 (serum/glucocorticoid regulated kinase 1)
- UBAP2 (ubiquitin associated protein 2)

Score weaker than -0.2, or not scored (413):
AAK1, ABI2, AC007405.2, AC026703.1, ACVR2B, ADAM10, ADCY6, ADGRL3, ADIPOR2, ADNP, AGO1, AGO2, AKAP11, ALS2, ANKRD28, APPL1, ARF6, ARHGEF11, ARHGEF37, ARID1B, ARNT2, ASB7, ATP11A, ATP13A3, ATP1B1,
ATXN3, AUTS2, AZI2, AZIN1, BAZ2A, BCL2, BEND4, BLTP3B, BMP3, BNC2, BPTF, BZW1, C11orf30, C16orf87, C17H17orf75, C6H6orf89, CABP7, CACNA1C, CACNA1G, CAND1, CAPS, CASQ1, CBFA2T2, CBX5, CCND2,
CCNK, CCNYL1, CDC27, CDC42BPB, CDC50A, CDCA2, CDH11, CDH6, CDK14, CERS5, CGGBP1, CHMP5, CHRM2, CHUK, CLLU1, CLPTM1L, CLSTN3, CLVS2, CLYBL, CNBP, CNTNAP5, CPEB3, CPEB4, CRACD, CREBL2,
CSMD1, CSRNP3, CTDSPL2, CTTNBP2NL, CUL2, CUL4A, CYTH3, DAB2IP, DAGLA, DCTN4, DCUN1D3, DCX, DDN, DGKH, DIP2C, DKK2, DNAJC6, DNMT3A, DOCK4, DR1, DSTYK, E2F3, EDA, EDEM1, EEA1,
EED, EEIG2, EFCAB14, EFNA3, EGR3, EIF4E, ELAVL2, ELF1, EMC4, EML5, ENAH, ENPP5, ENPP6, ENTREP2, EPHA5, ERBB4, ESCO1, ESRRA, ETV3, FAM199X, FAM204A, FAXC, FBRSL1, FBXO3, FBXO30,
FLRT3, FMR1, FNIP1, FOCAD, FOXB1, FOXP2, FUBP1, FUT9, FZD5, G3BP2, GABBR2, GALNT1, GATAD2B, GCA, GCLM, GDF6, GHR, GLCE, GLIS3, GMCL1, GNAQ, GNE, GOLIM4, GPBP1, GPCPD1,
GPR22, GPSM2, GRAMD1B, GREM1, GREM2, GRM7, GRSF1, HACD1, HDX, HIPK3, HK2, HMGCR, HMGCS1, HNRNPK, HSDL2, HSPA13, HSPA4, HTRA1, IFRD1, IGF1, IKZF2, ING5, INSYN2B, IRF2BPL, JAKMIP2,
JPH3, KCMF1, KCNB1, KCND3, KCNJ6, KCNQ3, KCTD12, KCTD3, KDM3A, KIF26B, KITLG, KLF11, KLF3, KLHL3, KMT2E, KPNA4, KRAS, LCA5, LCOR, LDHA, LDLRAD4, LIPG, LPPR5, LRP12, LRRC4,
LRRTM3, MACC1, MAML3, MAP3K2, MAP3K3, MAP4K5, MAP7, MAPK1IP1L, MAPKAPK5, MBD5, MEGF9, METAP2, MEX3A, MFSD2A, MIDEAS, MITF, MKLN1, MOB1B, MSL3, MTCH2, MTMR2, MXD1, MYSM1, MYT1L, NASP,
NCAN, NDST1, NEK6, NFATC2, NFIA, NFIX, NFKBID, NIPBL, NOL4, NPPC, NPR3, NR4A2, NRG2, NRK, NRP2, NSL1, ONECUT2, ONECUT3, OSBPL8, OTUD5, PACS2, PALM2AKAP2, PALS2, PAPPA2, PARP8,
PAWR, PCBP2, PCDH17, PCNP, PDE4D, PHACTR4, PHF12, PHLDA1, PHLPP2, PIK3R3, PIP5K1A, PJA2, PLD5, PLPP3, PNISR, POLI, PPARGC1B, PPFIBP1, PPP1CB, PPP4R2, PPTC7, PRDM4, PRICKLE1, PRKAA2, PRKD3,
PRPF40A, PSMC6, PSME3, PSPC1, PTGR3, PTPRF, PXDC1, RAB2A, RAB3GAP2, RAB5B, RALGPS1, RAP1GAP2, RAP1GDS1, RASAL2, RBM24, RBM27, RCN2, REEP5, REL, RELCH, RFX3, RHEB, RIC1, RIPK4, RNF11,
RNF149, RNF152, RNF2, RNF214, ROCK1, ROCK2, RORA, RPP14, RPS27L, RPS6KA3, RSBN1, RSBN1L, RUNX1T1, SALL3, SBNO1, SEC23B, SEC63, SEMA7A, SEPTIN7, SERTAD4, SESTD1, SETBP1, SEZ6, SGTB, SH2B3,
SIKE1, SIN3A, SKI, SLC16A10, SLC22A23, SLC44A1, SLC7A14, SLC7A8, SLITRK3, SMAD2, SMAD3, SMAD5, SMC3, SMCHD1, SMURF1, SNX27, SOCS5, SORCS1, SP8, SPPL3, SPRY3, SPTBN1, SPTSSA, SRGAP1, ST7L,
STAG2, STOX2, STRN, STRN3, SUCO, TBC1D19, TBL1XR1, TBX20, TEAD3, TET2, TGFB2, THSD7A, TIMP3, TM2D3, TM9SF3, TMEM106B, TMEM164, TMEM242, TMEM33, TMEM65, TMX1, TNKS2, TP73, TRAPPC10, TRERF1,
TRPS1, TSC22D2, TSPAN3, UBA2, UBE2B, UBE2F, UBE2W, UBQLN2, UNC80, USP15, USP6NL, VAPA, VAPB, VIL1, VSTM4, WEE1, WIPF3, WT1, XYLT1, ZBTB10, ZBTB16, ZBTB20, ZC3H12B, ZC3H7B, ZCCHC14,
ZFAND5, ZFHX3, ZFP91, ZMYM2, ZNF148, ZNF207, ZNF24, ZNF280C, ZNF365, ZNF395, ZNF469, ZNF706, ZZZ3
